L-isoleucine biosynthesis in Paraburkholderia fungorum

Class: Amino-acid biosynthesis. Proteins placed by automatic annotation (unreviewed entries).

Sub-pathway: 2-oxobutanoate from L-threonine
Step 1 of 1: threonine ammonia-lyase (EC 4.3.1.19). Genes: ilvA (SAMN05443245_0687, A0A1H0ZJI0), ilvA (SAMN05443245_1984, A0A1H1C5F3)
  L-threonine = 2-oxobutanoate + NH4(+) [RHEA:22108]

Sub-pathway: L-isoleucine from 2-oxobutanoate
Step 1 of 4: acetolactate synthase (EC 2.2.1.6). Genes: SAMN05443245_1271 (A0A1H1AN43), SAMN05443245_1272 (A0A1H1ANN1)
  2 pyruvate + H(+) = (2S)-2-acetolactate + CO2 [RHEA:25249]
Step 2 of 4: ketol-acid reductoisomerase (NADP(+)) (EC 1.1.1.86); ketol-acid reductoisomerase [NAD(P)(+)] (EC 1.1.1.383). Genes: ilvC (SAMN05443245_1273, A0A1H1AN90)
  (2R)-2,3-dihydroxy-3-methylbutanoate + NADP(+) = (2S)-2-acetolactate + NADPH + H(+) [RHEA:22068]
  (2R,3R)-2,3-dihydroxy-3-methylpentanoate + NADP(+) = (S)-2-ethyl-2-hydroxy-3-oxobutanoate + NADPH + H(+) [RHEA:13493]
Step 3 of 4: dihydroxy-acid dehydratase (EC 4.2.1.9). Genes: ilvD (SAMN05443245_0761, A0A1H0ZNN6)
  (2R)-2,3-dihydroxy-3-methylbutanoate = 3-methyl-2-oxobutanoate + H2O [RHEA:24809]
  (2R,3R)-2,3-dihydroxy-3-methylpentanoate = (S)-3-methyl-2-oxopentanoate + H2O [RHEA:27694]
Step 3 of 4: dihydroxy-acid dehydratase (EC 4.2.1.9). Genes: ilvD (SAMN05443245_1005, A0A1H1A3Y4), ilvD (SAMN05443245_7232, A0A1H1JRE5)
  (2R,3R)-2,3-dihydroxy-3-methylpentanoate = (S)-3-methyl-2-oxopentanoate + H2O [RHEA:27694]
  (2R)-2,3-dihydroxy-3-methylbutanoate = 3-methyl-2-oxobutanoate + H2O [RHEA:24809]
Step 4 of 4: branched-chain-amino-acid transaminase (EC 2.6.1.42). Genes: ilvE (SAMN05443245_2922, A0A1H1E2G9)
  L-isoleucine + 2-oxoglutarate = (S)-3-methyl-2-oxopentanoate + L-glutamate [RHEA:24801]
  L-leucine + 2-oxoglutarate = 4-methyl-2-oxopentanoate + L-glutamate [RHEA:18321]
  L-valine + 2-oxoglutarate = 3-methyl-2-oxobutanoate + L-glutamate [RHEA:24813]
